Histidine metabolism in Porphyrobacter tepidarius DSM 10594
Subsystem of EMBL GEMs Porphyrobacter tepidarius DSM 10594, a genome-scale metabolic model of Porphyrobacter tepidarius DSM 10594. It holds 10 reactions and 11 genes.
The model file names no subsystems; reactions are grouped by the subsystem or pathway that their identifiers have in BiGG, VMH, KEGG or MetaCyc, so a group may be only a fragment of its pathway.

- ATP + Alpha-D-Ribose 5-phosphate ⇌ AMP + H+ + 5-Phospho-alpha-D-ribose 1-diphosphate in the cytosol. Phosphoribosylpyrophosphate synthetase (EC 2.7.6.1), encoded by WP_086618746.1.
- ATP + 5-Phospho-alpha-D-ribose 1-diphosphate → Diphosphate + 1-(5-Phosphoribosyl)-ATP in the cytosol. ATP phosphoribosyltransferase (EC 2.4.2.17), encoded by WP_086619474.1.
- H2O + 1-(5-Phosphoribosyl)-ATP → H+ + Diphosphate + 1-(5-Phosphoribosyl)-AMP in the cytosol. Phosphoribosyl-ATP pyrophosphatase (EC 3.6.1.31), encoded by WP_086618408.1 or WP_086619049.1.
- H2O + 1-(5-Phosphoribosyl)-AMP → 1-(5-Phosphoribosyl)-5-[(5-phosphoribosylamino)methylideneamino]imidazole-4-carboxamide in the cytosol. Phosphoribosyl-AMP cyclohydrolase (EC 3.5.4.19), encoded by WP_086618408.1.
- 1-(5-Phosphoribosyl)-5-[(5-phosphoribosylamino)methylideneamino]imidazole-4-carboxamide ⇌ 5-[(5-phospho-1-deoxyribulos-1-ylamino)methylideneamino]-1-(5-phosphoribosyl)imidazole-4-carboxamide in the cytosol. 1-(5-phosphoribosyl)-5-[(5-phosphoribosylamino)methylideneamino)imidazole-4-carboxamide isomerase (EC 5.3.1.16), encoded by WP_086619045.1.
- L-Glutamine + 5-[(5-phospho-1-deoxyribulos-1-ylamino)methylideneamino]-1-(5-phosphoribosyl)imidazole-4-carboxamide → 5-Amino-1-(5-Phospho-D-ribosyl)imidazole-4-carboxamide + D-erythro-1-(Imidazol-4-yl)glycerol 3-phosphate + L-Glutamate + H+ in the cytosol. Imidazole-glycerol-3-phosphate synthase (EC 4.1.3.-), encoded by WP_086619047.1 or (WP_086619044.1 and WP_086619047.1).
- D-erythro-1-(Imidazol-4-yl)glycerol 3-phosphate → H2O + 3-(Imidazol-4-yl)-2-oxopropyl phosphate in the cytosol. Imidazoleglycerol-phosphate dehydratase (EC 4.2.1.19), encoded by WP_086619042.1.
- L-Glutamate + 3-(Imidazol-4-yl)-2-oxopropyl phosphate → 2-Oxoglutarate + L-Histidinol phosphate in the cytosol. Histidinol-phosphate transaminase (EC 2.6.1.9), encoded by WP_086617873.1.
- H2O + L-Histidinol phosphate → L-Histidinol + Phosphate in the cytosol. Histidinol-phosphatase (EC 3.1.3.15), encoded by WP_086618557.1 or WP_086619042.1.
- H2O + L-Histidinol + 2 NAD+ → 3 H+ + L-Histidine + 2 NADH in the cytosol. Histidinol dehydrogenase (EC 1.1.1.23), encoded by WP_086619475.1.